KBase model GCF_000179575.2: Porphyrin and chlorophyll metabolism
Organism: Methanothermococcus okinawensis IH1
28 reactions and 15 genes.
The model file names no subsystems; reactions are grouped by the subsystem or pathway that their identifiers have in BiGG, VMH, KEGG or MetaCyc, so a group may be only a fragment of its pathway.

reaction | equation | compartment | EC | gene rule | PMID
rxn02775_c0: S-Adenosyl-L-methionine:precorrin-4 C20-methyltransferase | S-Adenosyl-L-methionine + Precorrin 2 ⇌ S-Adenosyl-homocysteine + H+ + Precorrin 3A | cytosol | 2.1.1.130 | cobI | -
rxn04048_c0: cobalt-precorrin-4 methyltransferase | S-Adenosyl-L-methionine + Cobalt-precorrin 4 ⇌ S-Adenosyl-homocysteine + H+ + Cobalt-precorrin 5 | cytosol | 2.1.1.133 | cobM | -
rxn03514_c0: S-adenosyl-L-methionine:precorrin-4 C11 methyltransferase | S-Adenosyl-L-methionine + Precorrin 4 ⇌ S-Adenosyl-homocysteine + H+ + Precorrin 5 | cytosol | 2.1.1.133 | cobM | -
rxn03513_c0: S-Adenosyl-L-methionine:precorrin-3B C17-methyltransferase | S-Adenosyl-L-methionine + Precorrin 3B ⇌ S-Adenosyl-homocysteine + 2 H+ + Precorrin 4 | cytosol | 2.1.1.131 | cobJ | -
rxn04047_c0: precorrin-3B C17-methyltransferase | S-Adenosyl-L-methionine + Cobalt-precorrin 3 ⇌ S-Adenosyl-homocysteine + Cobalt-precorrin 4 | cytosol | 2.1.1.131 | cobJ | -
rxn00029_c0: 5-aminolevulinate hydro-lyase (adding 5-aminolevulinate and cyclizing; porphobilinogen-forming) | 2 5-Aminolevulinate → 2 H2O + H+ + Porphobilinogen | cytosol | 4.2.1.24 | hemB | -
rxn00060_c0: porphobilinogen:(4-[2-carboxyethyl]-3-[carboxymethyl]pyrrol-2-yl)methyltransferase (hydrolysing) | H2O + 4 Porphobilinogen → 4 NH3 + Hydroxymethylbilane | cytosol | 2.5.1.61, 4.3.1.8 | hemC | -
rxn02264_c0: Hydroxymethylbilane hydro-lyase(cyclizing) | Hydroxymethylbilane → H2O + UroporphyrinogenIII | cytosol | 4.2.1.75 | - | -
rxn02288_c0: Uroporphyrinogen-III carboxy-lyase | 4 H+ + UroporphyrinogenIII → 4 CO2 + CoproporphyrinogenIII | cytosol | 4.1.1.37 | - | -
rxn04385_c0: L-threonine-O-3-phosphate carboxy-lyase | H+ + L-Threonine phosphate → CO2 + (R)-1-Aminopropan-2-yl phosphate | cytosol | 4.1.1.81 | METOK_RS01705 | -
rxn04384_c0: adenosylcobyric acid:(R)-1-aminopropan-2-yl phosphate ligase | ATP + (R)-1-Aminopropan-2-yl phosphate + Adenosylcobyric acid ⇌ ADP + Phosphate + H+ + Adenosyl cobinamide phosphate | cytosol | 6.3.1.10 | cbiB | -
rxn03537_c0: Adenosyl cobinamide phosphate guanyltransferase | GTP + Adenosyl cobinamide phosphate → PPi + H+ + Adenosylcobinamide-GDP | cytosol | 2.7.7.62 | - | -
rxn03538_c0: Adenosylcobalamin 5'-phosphate synthase | alpha-Ribazole + Adenosylcobinamide-GDP ⇌ H+ + GMP + Calomide | cytosol | 2.7.8.26 | cobS | -
rxn01629_c0: (S)-4-Amino-5-oxopentanoate 4,5-aminomutase | 5-Aminolevulinate ⇌ L-Glutamate1-semialdehyde | cytosol | 5.4.3.8 | hemL | -
rxn06591_c0: L-glutamate-semialdehyde: NADP+ oxidoreductase(L-glutamyl-tRNA(Glu)-forming) | NADPH + H+ + L-Glutamyl-tRNA-Glu ⇌ NADP + L-Glutamate1-semialdehyde + tRNA-Glu | cytosol | 1.2.1.70 | hemA | -
rxn06937_c0: L-Glutamate:tRNA(Glu) ligase (AMP-forming) | ATP + L-Glutamate + tRNA-Glu → PPi + AMP + H+ + L-Glutamyl-tRNA-Glu | cytosol | 6.1.1.17, 6.1.1.24 | METOK_RS05545 | -
rxn03540_c0: adenosylcobyric acid synthase (glutamine-hydrolysing) | 4 H2O + 4 ATP + 4 L-Glutamine + Adenosyl cobyrinate diamide ⇌ 4 ADP + 4 Phosphate + 4 L-Glutamate + 4 H+ + Adenosylcobyric acid | cytosol | 6.3.5.10 | cobQ | -
rxn05054_c0: adenosylcobyric acid:(R)-1-aminopropan-2-ol ligase (ADP-forming) | ATP + 1-Aminopropan-2-ol + Adenosylcobyric acid ⇌ ADP + Phosphate + H+ + Adenosyl cobinamide | cytosol | 6.3.1.10 | cbiB | -
rxn03536_c0: Adenosyl cobinamide kinase | ATP + Adenosyl cobinamide → ADP + H+ + Adenosyl cobinamide phosphate | cytosol | 2.7.1.156 | - | -
rxn04052_c0: precorrin-8X methylmutase | 2 H+ + Cobalt-precorrin 8 ⇌ Cobyrinate | cytosol | 5.4.1.2, 5.4.99.60 | METOK_RS07555 | -
rxn02897_c0: Nicotinate-nucleotide:dimethylbenzimidazole phospho-D-ribosyltransferase | Nicotinate ribonucleotide + Dimethylbenzimidazole ⇌ H+ + Niacin + alpha-Ribazole 5'-phosphate | cytosol | 2.4.2.21 | cobT | -
rxn03150_c0: alpha-ribazole 5-phosphate phosphatase | H2O + alpha-Ribazole 5'-phosphate → Phosphate + alpha-Ribazole | cytosol | 3.1.3.73 | - | -
rxn02056_c0: S-Adenosyl-L-methionine:uroporphyrin-III C-methyltransferase | 2 H+ + Siroheme ⇌ Sirohydrochlorin + Fe2+ | cytosol | 4.99.1.4 | METOK_RS04975 | -
rxn00224_c0: protoheme ferro-lyase (protoporphyrin-forming) | Protoporphyrin + Fe2+ → Heme + 2 H+ | cytosol | 4.99.1.1 | - | -
rxn03512_c0: Precorrin 8X 11,12-methylmutase | 3 H+ + Precorrin 8 ⇌ Hydrogenobyrinate | cytosol | 5.4.1.2, 5.4.99.61 | METOK_RS07555 | -
rxn05029_c0: ATP:cobinamide Cobeta-adenosyltransferase | ATP + H+ + Cobinamide → Triphosphate + Adenosyl cobinamide | cytosol | 2.5.1.17 | - | -
rxn02304_c0: Protoporphyrinogen-IX:oxygen oxidoreductase | 3 O2 + 2 ProtoporphyrinogenIX → 6 H2O + 2 Protoporphyrin | cytosol | 1.3.3.4 | - | -
rxn02774_c0: S-Adenosyl-L-methionine:uroporphyrin-III C-methyltransferase | NAD + Precorrin 2 → NADH + 2 H+ + Sirohydrochlorin | cytosol | 1.3.1.76 | - | -